One subsystem of Gemmobacter-aquarius (paromita98/RECONSTRUCTION-OF-GENOME-SCALE-METABOLIC-MODEL), a genome-scale metabolic model of Paragemmobacter aquarius: 5 reactions and 2 genes.

1. O-acetyl-L-homoserine:methanethiol 3-amino-3-carboxypropyltransferase, EC 2.5.1.49
   MTTL + O-Acetyl-L-homoserine => H+ + L-Methionine + Acetate  (cytosol)
   Genes: NZ_CP028918_1_2382812_2381664

2. O-acetyl-L-homoserine:hydrogen sulfide S-(3-amino-3-carboxypropyl)transferase, EC 2.5.1.49
   O-Acetyl-L-homoserine + H2S => Acetate + Homocysteine  (cytosol)
   Genes: NZ_CP028918_1_2382812_2381664

3. 5-Methylthio-5-deoxy-D-ribose-1-phosphate ketol-isomerase, EC 5.3.1.23
   methylthioribose-1-phosphate <=> methylthioribulose-1-phosphate  (cytosol)
   Genes: NZ_CP028918_1_1265132_1266208

4. O3-acetyl-L-serine:thiosulfate 2-amino-2-carboxyethyltransferase (reducing, L-cysteine-forming), EC 2.5.1.49
   O-Acetyl-L-serine + H2S2O3 + trdrd => H+ + Acetate + Sulfite + L-Cysteine + trdox  (cytosol)
   Genes: NZ_CP028918_1_2382812_2381664

5. S-methyl-5-thioribose-1-phosphate isomerase, EC 5.3.1.23
   5-Deoxyribose-1-phosphate <=> 5-deoxy-D-ribulose-1-phosphate-c0  (cytosol)
   Genes: NZ_CP028918_1_1265132_1266208

Genes: NZ_CP028918_1_2382812_2381664, NZ_CP028918_1_1265132_1266208

Subsystem: S-methyl-5-thio-alpha-D-ribose 1-phosphate degradation II